Photosynthesis > photophosphorylation > linear electron flow > ferredoxin electron carrier activities > NADP-reduction-targeted ferredoxin (Fd)
Olea europaea, MapMan bin assignment (PLAZA 5.0)

Identifier: 1.1.5.1.1
Parent bin: Photosynthesis > photophosphorylation > linear electron flow > ferredoxin electron carrier activities

Genes assigned to this bin (4):
- Oeu022433.1
- Oeu021485.1
- Oeu032111.1
- Oeu051608.1
